Amino sugar and nucleotide sugar metabolism - Opacimonas immobilis
KEGG pathway oim00520
Organism: Opacimonas immobilis (Prokaryotes > Bacteria > other Gammaproteobacteria > Opacimonas)
Derived from the reference map by orthology, which does not show that the pathway is active here.
Only part of this genome's gene assignments is listed here.
Class: Metabolism > Glycan biosynthesis and metabolism

UDP-MurNAc biosynthesis, Fru-6P => UDP-MurNAc (module M00995, complete in this genome)
1. D-Fructose 6-phosphate => D-Glucosamine 6-phosphate. L-Glutamine + D-Fructose 6-phosphate <=> L-Glutamate + D-Glucosamine 6-phosphate (R00768, EC 2.6.1.16). Catalysed by glutamine---fructose-6-phosphate transaminase (isomerizing): glmS (ACM613_02120).
2. D-Glucosamine 6-phosphate <=> alpha-D-Glucosamine 1-phosphate. alpha-D-Glucosamine 1-phosphate <=> D-Glucosamine 6-phosphate (R02060, EC 5.4.2.10). Catalysed by phosphoglucosamine mutase: glmM (ACM613_10415).
3. alpha-D-Glucosamine 1-phosphate => N-Acetyl-alpha-D-glucosamine 1-phosphate. Acetyl-CoA + alpha-D-Glucosamine 1-phosphate <=> CoA + N-Acetyl-alpha-D-glucosamine 1-phosphate (R05332, EC 2.3.1.157). Catalysed by bifunctional UDP-N-acetylglucosamine pyrophosphorylase / glucosamine-1-phosphate N-acetyltransferase: glmU (ACM613_02135).
4. N-Acetyl-alpha-D-glucosamine 1-phosphate => UDP-N-acetyl-alpha-D-glucosamine. UTP + N-Acetyl-alpha-D-glucosamine 1-phosphate <=> Diphosphate + UDP-N-acetyl-alpha-D-glucosamine (R00416, EC 2.7.7.23). Catalysed by bifunctional UDP-N-acetylglucosamine pyrophosphorylase / glucosamine-1-phosphate N-acetyltransferase: glmU.
5. UDP-N-acetyl-alpha-D-glucosamine => UDP-N-acetyl-3-(1-carboxyvinyl)-D-glucosamine. Phosphoenolpyruvate + UDP-N-acetyl-alpha-D-glucosamine <=> UDP-N-acetyl-3-(1-carboxyvinyl)-D-glucosamine + Orthophosphate (R00660, EC 2.5.1.7). Catalysed by UDP-N-acetylglucosamine 1-carboxyvinyltransferase: murA (ACM613_00950).
6. UDP-N-acetyl-3-(1-carboxyvinyl)-D-glucosamine => UDP-N-acetylmuramate. UDP-N-acetylmuramate + NAD+ <=> UDP-N-acetyl-3-(1-carboxyvinyl)-D-glucosamine + NADH + H+ (R03191, EC 1.3.1.98). Catalysed by UDP-N-acetylmuramate dehydrogenase: murB (ACM613_01235). Alternatively: UDP-N-acetylmuramate + NADP+ <=> UDP-N-acetyl-3-(1-carboxyvinyl)-D-glucosamine + NADPH + H+ (R03192, EC 1.3.1.98). Catalysed by UDP-N-acetylmuramate dehydrogenase: murB.

UDP-Glc biosynthesis, Glc => UDP-Glc (module M00549, complete in this genome)
1. alpha-D-Glucose => alpha-D-Glucose 6-phosphate. ATP + alpha-D-Glucose <=> ADP + alpha-D-Glucose 6-phosphate (R01786, EC 2.7.1.2). Catalysed by glucokinase: glk (ACM613_10590).
2. alpha-D-Glucose 6-phosphate <=> D-Glucose 1-phosphate. D-Glucose 1-phosphate <=> alpha-D-Glucose 6-phosphate (R00959, EC 5.4.2.2). Catalysed by phosphoglucomutase: pgm (ACM613_09455).
3. D-Glucose 1-phosphate <=> UDP-glucose. UTP + D-Glucose 1-phosphate <=> Diphosphate + UDP-glucose (R00289, EC 2.7.7.9). Catalysed by UTP--glucose-1-phosphate uridylyltransferase: galU (ACM613_11600).

Further reactions
- D-Mannose 6-phosphate <=> D-Mannose 1-phosphate (R01818, EC 5.4.2.8). Catalysed by phosphomannomutase: ACM613_06965.
- UDP-glucose <=> UDP-alpha-D-galactose (R00291, EC 5.1.3.2). Catalysed by UDP-glucose 4-epimerase: galE (ACM613_07880), galE (ACM613_11620).
- N-Acetyl-D-glucosamine 6-phosphate => D-Glucosamine 6-phosphate. N-Acetyl-D-glucosamine 6-phosphate + H2O <=> D-Glucosamine 6-phosphate + Acetate (R02059, EC 3.5.1.25). Catalysed by N-acetylglucosamine-6-phosphate deacetylase: nagA (ACM613_04940).
- Chitobiose => N-Acetyl-D-glucosamine. Chitobiose + H2O <=> 2 N-Acetyl-D-glucosamine (R00022, EC 3.2.1.52). Catalysed by beta-N-acetylhexosaminidase: nagZ (ACM613_04705), nagZ (ACM613_09335).
- N-Acetylmuramic acid 6-phosphate <=> N-Acetyl-D-glucosamine 6-phosphate. (R)-Lactate + N-Acetyl-D-glucosamine 6-phosphate <=> N-Acetylmuramic acid 6-phosphate + H2O (R08555, EC 4.2.1.126). Catalysed by N-acetylmuramic acid 6-phosphate etherase: murQ (ACM613_04715).
- alpha-D-Glucose 6-phosphate <=> beta-D-Fructose 6-phosphate (R02740, EC 5.3.1.9). Catalysed by glucose-6-phosphate isomerase: pgi (ACM613_05490).
- alpha-D-Glucose 6-phosphate <=> D-Fructose 6-phosphate (R13199, EC 5.3.1.9). Catalysed by glucose-6-phosphate isomerase: pgi.
- D-Glucose 1-phosphate <=> ADP-glucose. ATP + D-Glucose 1-phosphate <=> Diphosphate + ADP-glucose (R00948, EC 2.7.7.27). Catalysed by glucose-1-phosphate adenylyltransferase: glgC (ACM613_09265).

Modules complete in this genome
- UDP-Glc biosynthesis, Glc => UDP-Glc (M00549)
- UDP-GlcNAc biosynthesis, prokaryotes, Fru-6P => UDP-GlcNAc (M00909)
- UDP-MurNAc biosynthesis, Fru-6P => UDP-MurNAc (M00995)
